Target: Q6MG72
Organism: Rattus norvegicus (translated from human by orthology)
Identifier: Q6MG72

Regulation collected from pathway and interaction resources:
- Phosphorylation at Thr608 by Dyrk1b [PhosphoSite]